IMP biosynthesis via salvage pathway in Pedobacter chitinilyticus

Class: Purine metabolism. Proteins placed by automatic annotation (unreviewed entries).

Sub-pathway: IMP from hypoxanthine
Step 1 of 1: hypoxanthine phosphoribosyltransferase (EC 2.4.2.8). Genes: hpt (DPV69_14905, A0A443YNT2)
  GMP + diphosphate = guanine + 5-phospho-alpha-D-ribose 1-diphosphate [RHEA:25424]
  IMP + diphosphate = hypoxanthine + 5-phospho-alpha-D-ribose 1-diphosphate [RHEA:17973]
